Ectoine biosynthesis in Glaciibacter psychrotolerans

Class: Amine and polyamine biosynthesis. Proteins placed by automatic annotation (unreviewed entries).

Sub-pathway: L-ectoine from L-aspartate 4-semialdehyde
Step 1 of 3: diaminobutyrate--2-oxoglutarate transaminase (EC 2.6.1.76). Genes: HNR05_000459 (A0A7Z0J590)
  L-2,4-diaminobutanoate + 2-oxoglutarate = L-aspartate 4-semialdehyde + L-glutamate [RHEA:11160]
